Regulon: Cagra.6845s0027 targets
Species: Capsella grandiflora
Database: PlantRegMap
Method: promoter scan with the factor's binding motif, no further support

Genes with the motif in their promoter (434):
Cagra.0003s0002, Cagra.0003s0031, Cagra.0004s0016, Cagra.0005s0010, Cagra.0005s0011, Cagra.0007s0033, Cagra.0007s0064, Cagra.0007s0067, Cagra.0007s0085, Cagra.0027s0011, Cagra.0050s0006, Cagra.0050s0045, Cagra.0050s0114, Cagra.0050s0119, Cagra.0050s0137, Cagra.0062s0030, Cagra.0062s0034, Cagra.0062s0035, Cagra.0062s0043, Cagra.0084s0004, Cagra.0084s0005, Cagra.0084s0045, Cagra.0084s0046, Cagra.0084s0072, Cagra.0084s0073,
Cagra.0084s0075, Cagra.0084s0076, Cagra.0086s0023, Cagra.0096s0024, Cagra.0096s0046, Cagra.0114s0002, Cagra.0123s0002, Cagra.0147s0020, Cagra.0147s0021, Cagra.0147s0059, Cagra.0147s0062, Cagra.0147s0073, Cagra.0154s0006, Cagra.0154s0030, Cagra.0202s0004, Cagra.0202s0050, Cagra.0216s0008, Cagra.0216s0029, Cagra.0216s0043, Cagra.0216s0044, Cagra.0239s0053, Cagra.0248s0072, Cagra.0248s0073, Cagra.0248s0128, Cagra.0255s0005,
Cagra.0255s0035, Cagra.0277s0008, Cagra.0277s0009, Cagra.0301s0059, Cagra.0301s0060, Cagra.0301s0089, Cagra.0316s0066, Cagra.0338s0005, Cagra.0338s0011, Cagra.0342s0019, Cagra.0342s0022, Cagra.0380s0064, Cagra.0380s0065, Cagra.0404s0003, Cagra.0404s0004, Cagra.0404s0005, Cagra.0427s0010, Cagra.0430s0018, Cagra.0430s0061, Cagra.0434s0017, Cagra.0434s0022, Cagra.0444s0003, Cagra.0445s0004, Cagra.0450s0018, Cagra.0487s0021,
Cagra.0495s0044, Cagra.0531s0003, Cagra.0531s0004, Cagra.0542s0003, Cagra.0551s0017, Cagra.0551s0033, Cagra.0551s0046, Cagra.0551s0063, Cagra.0558s0005, Cagra.0562s0054, Cagra.0568s0095, Cagra.0568s0112, Cagra.0568s0153, Cagra.0568s0201, Cagra.0568s0233, Cagra.0569s0018, Cagra.0570s0014, Cagra.0594s0006, Cagra.0594s0013, Cagra.0594s0014, Cagra.0596s0004, Cagra.0605s0059, Cagra.0605s0087, Cagra.0609s0001, Cagra.0612s0040,
Cagra.0612s0041, Cagra.0612s0104, Cagra.0618s0009, Cagra.0645s0018, Cagra.0650s0002, Cagra.0664s0012, Cagra.0664s0043, Cagra.0686s0001, Cagra.0686s0015, Cagra.0686s0051, Cagra.0690s0017, Cagra.0698s0023, Cagra.0701s0002, Cagra.0701s0015, Cagra.0712s0007, Cagra.0716s0032, Cagra.0716s0043, Cagra.0716s0044, Cagra.0716s0067, Cagra.0716s0068, Cagra.0736s0011, Cagra.0769s0019, Cagra.0769s0020, Cagra.0769s0022, Cagra.0769s0024,
Cagra.0787s0002, Cagra.0799s0035, Cagra.0799s0072, Cagra.0799s0073, Cagra.0802s0005, Cagra.0808s0017, Cagra.0812s0024, Cagra.0824s0040, Cagra.0846s0004, Cagra.0846s0022, Cagra.0860s0023, Cagra.0860s0024, Cagra.0876s0030, Cagra.0878s0011, Cagra.0891s0029, Cagra.0891s0052, Cagra.0891s0067, Cagra.0891s0077, Cagra.0897s0051, Cagra.0897s0061, Cagra.0897s0075, Cagra.0906s0020, Cagra.0909s0010, Cagra.0909s0011, Cagra.0917s0015,
Cagra.0917s0043, Cagra.0917s0053, Cagra.0917s0065, Cagra.0925s0064, Cagra.0926s0024, Cagra.0926s0045, Cagra.0926s0046, Cagra.0926s0055, Cagra.0993s0040, Cagra.0993s0041, Cagra.1008s0004, Cagra.1036s0037, Cagra.10427s0021, Cagra.10427s0022, Cagra.1043s0027, Cagra.1043s0028, Cagra.1043s0036, Cagra.10514s0001, Cagra.10514s0002, Cagra.1060s0001, Cagra.1062s0006, Cagra.10637s0004, Cagra.10834s0005, Cagra.1085s0024, Cagra.1085s0025,
Cagra.1085s0052, Cagra.11000s0001, Cagra.1111s0012, Cagra.11163s0001, Cagra.1125s0005, Cagra.1136s0006, Cagra.1138s0001, Cagra.1150s0022, Cagra.1164s0002, Cagra.1189s0060, Cagra.1194s0045, Cagra.1194s0050, Cagra.12003s0002, Cagra.1211s0003, Cagra.1226s0093, Cagra.1262s0037, Cagra.1262s0038, Cagra.1264s0009, Cagra.12832s0001, Cagra.13099s0001, Cagra.13099s0002, Cagra.1317s0018, Cagra.1317s0076, Cagra.13191s0002, Cagra.1329s0002,
Cagra.1329s0006, Cagra.13365s0007, Cagra.1372s0026, Cagra.1383s0027, Cagra.1390s0023, Cagra.1390s0024, Cagra.1398s0025, Cagra.1398s0038, Cagra.14149s0001, Cagra.14373s0003, Cagra.1443s0014, Cagra.14900s0007, Cagra.14982s0003, Cagra.15036s0066, Cagra.1504s0013, Cagra.1504s0020, Cagra.1504s0037, Cagra.1504s0039, Cagra.1504s0045, Cagra.1508s0013, Cagra.1508s0045, Cagra.1508s0046, Cagra.1569s0007, Cagra.1569s0018, Cagra.1582s0025,
Cagra.1587s0001, Cagra.1619s0004, Cagra.1626s0050, Cagra.1629s0072, Cagra.1632s0035, Cagra.1642s0002, Cagra.1642s0018, Cagra.1642s0029, Cagra.1642s0043, Cagra.1642s0044, Cagra.1642s0075, Cagra.1642s0092, Cagra.1659s0010, Cagra.1664s0004, Cagra.1671s0132, Cagra.1671s0281, Cagra.1671s0364, Cagra.16741s0003, Cagra.1695s0012, Cagra.1696s0034, Cagra.1696s0042, Cagra.1696s0043, Cagra.1714s0009, Cagra.17706s0001, Cagra.1822s0001,
Cagra.1822s0058, Cagra.18243s0001, Cagra.1838s0015, Cagra.1838s0046, Cagra.18423s0001, Cagra.1850s0023, Cagra.1890s0001, Cagra.1905s0006, Cagra.1914s0028, Cagra.1914s0037, Cagra.1952s0008, Cagra.1953s0003, Cagra.1961s0037, Cagra.1961s0038, Cagra.1961s0091, Cagra.1968s0011, Cagra.1968s0147, Cagra.1995s0001, Cagra.2007s0036, Cagra.2007s0042, Cagra.2021s0006, Cagra.2097s0024, Cagra.2098s0018, Cagra.2098s0022, Cagra.2108s0006,
Cagra.2108s0007, Cagra.21749s0001, Cagra.2179s0003, Cagra.2179s0040, Cagra.2181s0009, Cagra.2197s0014, Cagra.2236s0028, Cagra.2238s0012, Cagra.2238s0034, Cagra.2238s0042, Cagra.2238s0055, Cagra.2238s0071, Cagra.2238s0088, Cagra.2240s0019, Cagra.2240s0054, Cagra.2248s0026, Cagra.2252s0014, Cagra.2261s0007, Cagra.22721s0001, Cagra.2306s0037, Cagra.2351s0001, Cagra.2381s0007, Cagra.2383s0005, Cagra.2387s0005, Cagra.23885s0001,
Cagra.23907s0009, Cagra.24049s0008, Cagra.2418s0012, Cagra.2418s0022, Cagra.2418s0029, Cagra.2438s0009, Cagra.24488s0002, Cagra.2471s0030, Cagra.2471s0052, Cagra.2495s0024, Cagra.25009s0002, Cagra.25155s0003, Cagra.2515s0039, Cagra.2515s0040, Cagra.2516s0003, Cagra.25274s0001, Cagra.2552s0012, Cagra.2552s0018, Cagra.2552s0024, Cagra.2564s0031, Cagra.2566s0010, Cagra.25917s0016, Cagra.2615s0001, Cagra.2654s0008, Cagra.2766s0001,
Cagra.27717s0001, Cagra.2826s0005, Cagra.2849s0009, Cagra.2849s0010, Cagra.2882s0004, Cagra.2897s0008, Cagra.2897s0016, Cagra.2897s0017, Cagra.29035s0001, Cagra.2935s0005, Cagra.2991s0013, Cagra.2991s0014, Cagra.2991s0053, Cagra.30350s0001, Cagra.3134s0003, Cagra.3145s0001, Cagra.3181s0011, Cagra.3356s0020, Cagra.3356s0079, Cagra.3474s0016, Cagra.3501s0044, Cagra.3501s0060, Cagra.3501s0087, Cagra.3501s0088, Cagra.3501s0092,
Cagra.3501s0134, Cagra.3501s0139, Cagra.3501s0158, Cagra.3527s0015, Cagra.3528s0013, Cagra.3576s0001, Cagra.3631s0005, Cagra.3641s0010, Cagra.3675s0011, Cagra.3706s0004, Cagra.3706s0013, Cagra.3706s0062, Cagra.3782s0011, Cagra.3784s0001, Cagra.3960s0005, Cagra.4003s0029, Cagra.4006s0010, Cagra.4006s0012, Cagra.4006s0013, Cagra.4006s0015, Cagra.4031s0038, Cagra.4082s0022, Cagra.4091s0014, Cagra.4138s0013, Cagra.4169s0009,
Cagra.4190s0011, Cagra.4205s0012, Cagra.4290s0004, Cagra.4290s0009, Cagra.4352s0001, Cagra.4354s0029, Cagra.4395s0121, Cagra.4395s0137, Cagra.4395s0145, Cagra.4395s0165, Cagra.4396s0040, Cagra.4396s0041, Cagra.4396s0049, Cagra.4553s0001, Cagra.4553s0014, Cagra.4553s0015, Cagra.4739s0004, Cagra.4845s0012, Cagra.4849s0017, Cagra.4849s0018, Cagra.4923s0006, Cagra.4923s0007, Cagra.4939s0001, Cagra.5118s0016, Cagra.5120s0019,
Cagra.5249s0009, Cagra.5249s0010, Cagra.5341s0005, Cagra.5408s0001, Cagra.5414s0004, Cagra.5414s0026, Cagra.5414s0027, Cagra.5641s0014, Cagra.6008s0003, Cagra.6152s0006, Cagra.6160s0003, Cagra.6164s0006, Cagra.6273s0002, Cagra.6624s0027, Cagra.6777s0018, Cagra.6845s0026, Cagra.6942s0019, Cagra.7245s0001, Cagra.7352s0008, Cagra.7393s0001, Cagra.7750s0002, Cagra.7974s0012, Cagra.8436s0003, Cagra.8707s0001, Cagra.9070s0001,
Cagra.9217s0002, Cagra.9245s0001, Cagra.9380s0001, Cagra.9536s0013, Cagra.9536s0017, Cagra.9536s0024, Cagra.9536s0025, Cagra.9553s0009, Cagra.9954s0002
